Pyruvate metabolism - Thermothelomyces thermophilus
KEGG pathway mtm00620
Organism: Thermothelomyces thermophilus (Eukaryotes > Fungi > Ascomycetes > Sordariomycetes)
Projected from a reference pathway through KEGG orthologs, so not all of it need apply to this organism.
Class: Metabolism > Carbohydrate metabolism

[Pyruvate oxidation, pyruvate => acetyl-CoA (module M00307, complete in this genome)]
Step 1: Pyruvate + Thiamin diphosphate => 2-(alpha-Hydroxyethyl)thiamine diphosphate. Pyruvate + Thiamin diphosphate <=> 2-(alpha-Hydroxyethyl)thiamine diphosphate + CO2 (R00014, EC 1.2.4.1). Catalysed by pyruvate dehydrogenase E1 component subunit alpha: MYCTH_2303832; pyruvate dehydrogenase E1 component subunit beta: MYCTH_2297263.
Step 2: 2-(alpha-Hydroxyethyl)thiamine diphosphate + Enzyme N6-(lipoyl)lysine <=> [Dihydrolipoyllysine-residue acetyltransferase] S-acetyldihydrolipoyllysine + Thiamin diphosphate (R03270, EC 1.2.4.1). Catalysed by pyruvate dehydrogenase E1 component subunit alpha: MYCTH_2303832; pyruvate dehydrogenase E1 component subunit beta: MYCTH_2297263.
Step 3: [Dihydrolipoyllysine-residue acetyltransferase] S-acetyldihydrolipoyllysine <=> Acetyl-CoA + Enzyme N6-(dihydrolipoyl)lysine. Acetyl-CoA + Enzyme N6-(dihydrolipoyl)lysine <=> CoA + [Dihydrolipoyllysine-residue acetyltransferase] S-acetyldihydrolipoyllysine (R02569, EC 2.3.1.12). Catalysed by pyruvate dehydrogenase E2 component (dihydrolipoyllysine-residue acetyltransferase): MYCTH_2080603.
* Alternative to steps 1-3: Pyruvate => Acetyl-CoA. Pyruvate + CoA + NAD+ <=> Acetyl-CoA + CO2 + NADH + H+ (R00209, EC 1.2.1.104). Catalysed by pyruvate dehydrogenase E1 component subunit alpha: MYCTH_2303832; pyruvate dehydrogenase E1 component subunit beta: MYCTH_2297263; dihydrolipoyl dehydrogenase: MYCTH_2309210; pyruvate dehydrogenase E2 component (dihydrolipoyllysine-residue acetyltransferase): MYCTH_2080603.
Step 4: Enzyme N6-(dihydrolipoyl)lysine <=> Enzyme N6-(lipoyl)lysine. Enzyme N6-(dihydrolipoyl)lysine + NAD+ <=> Enzyme N6-(lipoyl)lysine + NADH + H+ (R07618, EC 1.8.1.4). Catalysed by dihydrolipoyl dehydrogenase: MYCTH_2309210.

[Further reactions]
* (S)-Malate <=> Pyruvate + CO2. (S)-Malate + NADP+ <=> Pyruvate + CO2 + NADPH + H+ (R00216, EC 1.1.1.40). Catalysed by malate dehydrogenase (oxaloacetate-decarboxylating)(NADP+): MYCTH_2302433.
* Acetyl phosphate <=> Acetate. ATP + Acetate <=> ADP + Acetyl phosphate (R00315, EC 2.7.2.1). Catalysed by acetate kinase: MYCTH_77206.
* Oxaloacetate <=> (S)-Malate. (S)-Malate + NAD+ <=> Oxaloacetate + NADH + H+ (R00342, EC 1.1.1.37). Catalysed by malate dehydrogenase: MYCTH_2305575, MYCTH_2315052.
* Pyruvate <=> Phosphoenolpyruvate. ATP + Pyruvate + H2O <=> AMP + Phosphoenolpyruvate + Orthophosphate (R00199, EC 2.7.9.2). Catalysed by pyruvate, water dikinase: MYCTH_2311072.
* Phosphoenolpyruvate => Pyruvate. ATP + Pyruvate <=> ADP + Phosphoenolpyruvate (R00200, EC 2.7.1.40). Catalysed by pyruvate kinase: MYCTH_2066697.
* Acetyl-CoA => Acetate. Acetyl-CoA + H2O <=> CoA + Acetate (R00227, EC 3.1.2.1). Catalysed by acetyl-CoA hydrolase: MYCTH_2313014.
* Acetate <=> Acetyl adenylate. ATP + Acetate <=> Diphosphate + Acetyl adenylate (R00316, EC 6.2.1.1). Catalysed by acetyl-CoA synthetase: MYCTH_2097501.
* Acetyl adenylate <=> Acetyl-CoA. Acetyl adenylate + CoA <=> AMP + Acetyl-CoA (R00236, EC 6.2.1.1). Catalysed by acetyl-CoA synthetase: MYCTH_2097501.
* Acetyl-CoA => Acetoacetyl-CoA. 2 Acetyl-CoA <=> CoA + Acetoacetyl-CoA (R00238, EC 2.3.1.9). Catalysed by acetyl-CoA C-acetyltransferase: MYCTH_105847, MYCTH_2298614.
* Acetyl-CoA => (R)-2-Hydroxybutane-1,2,4-tricarboxylate. Acetyl-CoA + H2O + 2-Oxoglutarate <=> (R)-2-Hydroxybutane-1,2,4-tricarboxylate + CoA (R00271, EC 2.3.3.14). Catalysed by homocitrate synthase: MYCTH_2307131.
* Acetyl-CoA => (S)-Malate. (S)-Malate + CoA <=> Acetyl-CoA + H2O + Glyoxylate (R00472, EC 2.3.3.9). Catalysed by malate synthase: MYCTH_2298071.
* (S)-Malate <=> Pyruvate. (S)-Malate + NAD+ <=> Pyruvate + CO2 + NADH + H+ (R00214, EC 1.1.1.38). Catalysed by malate dehydrogenase (oxaloacetate-decarboxylating): MYCTH_2307908.
* Pyruvate => Oxaloacetate. ATP + Pyruvate + HCO3- <=> ADP + Orthophosphate + Oxaloacetate (R00344, EC 6.4.1.1). Catalysed by pyruvate carboxylase: MYCTH_2295692.
* Acetyl-CoA => Malonyl-CoA. ATP + Acetyl-CoA + HCO3- <=> ADP + Orthophosphate + Malonyl-CoA (R00742, EC 6.4.1.2). Catalysed by acetyl-CoA carboxylase / biotin carboxylase 1: MYCTH_2299715.
* Acetyl-CoA => alpha-Isopropylmalate. alpha-Isopropylmalate + CoA <=> Acetyl-CoA + 3-Methyl-2-oxobutanoic acid + H2O (R01213, EC 2.3.3.13). Catalysed by 2-isopropylmalate synthase: MYCTH_109978.
* (R)-Lactate => Pyruvate. (R)-Lactate + 2 Ferricytochrome c <=> Pyruvate + 2 Ferrocytochrome c + 2 H+ (R00197, EC 1.1.2.4). Catalysed by D-lactate dehydrogenase (cytochrome): MYCTH_2141262, MYCTH_2297943.
* Pyruvate => (R)-Lactate. Pyruvate + (R)-2-Hydroxyglutarate <=> (R)-Lactate + 2-Oxoglutarate (R11593, EC 1.1.99.40). Catalysed by (R)-2-hydroxyglutarate---pyruvate transhydrogenase: MYCTH_2303826.
* Oxaloacetate <=> Phosphoenolpyruvate. ATP + Oxaloacetate <=> ADP + Phosphoenolpyruvate + CO2 (R00341, EC 4.1.1.49). Catalysed by phosphoenolpyruvate carboxykinase (ATP): MYCTH_2315623.
* Phosphoenolpyruvate => Pyruvate. Nucleoside triphosphate + Pyruvate <=> NDP + Phosphoenolpyruvate (R02320, EC 2.7.1.40). Catalysed by pyruvate kinase: MYCTH_2066697.
* (S)-Malate <=> Fumarate. (S)-Malate <=> Fumarate + H2O (R01082, EC 4.2.1.2). Catalysed by fumarate hydratase, class II: MYCTH_2298064.
* (S)-Lactate => Pyruvate. (S)-Lactate + 2 Ferricytochrome c <=> Pyruvate + 2 Ferrocytochrome c + 2 H+ (R00196, EC 1.1.2.3). Catalysed by L-lactate dehydrogenase (cytochrome): MYCTH_2299107, MYCTH_2300817.
* (S)-Lactate => Acetate. (S)-Lactate + Oxygen <=> Acetate + CO2 + H2O (R00319, EC 1.13.12.4). Catalysed by lactate 2-monooxygenase: MYCTH_2137000.
* (S)-Lactate <=> Pyruvate. (S)-Lactate + NAD+ <=> Pyruvate + NADH + H+ (R00703, EC 1.1.1.27). Catalysed by L-lactate dehydrogenase: MYCTH_110317, MYCTH_38939.
* Ethanol <=> Acetaldehyde. Ethanol + NADP+ <=> Acetaldehyde + NADPH + H+ (R00746, EC 1.1.1.2). Catalysed by alcohol dehydrogenase (NADP+): MYCTH_112014, MYCTH_84302.
* Acetaldehyde <=> Acetate. Acetaldehyde + NAD+ + H2O <=> Acetate + NADH + H+ (R00710, EC 1.2.1.3). Catalysed by aldehyde dehydrogenase (NAD+): MYCTH_2140820, MYCTH_2299913, MYCTH_2304244.
* Ethanol <=> Acetaldehyde. Ethanol + NAD+ <=> Acetaldehyde + NADH + H+ (R00754, EC 1.1.1.1). Catalysed by S-(hydroxymethyl)glutathione dehydrogenase / alcohol dehydrogenase: MYCTH_2300520.
* (R)-S-Lactoylglutathione => (R)-Lactate. (R)-S-Lactoylglutathione + H2O <=> Glutathione + (R)-Lactate (R01736, EC 3.1.2.6). Catalysed by hydroxyacylglutathione hydrolase: MYCTH_2314544.
* (R)-S-Lactoylglutathione <=> Methylglyoxal. (R)-S-Lactoylglutathione <=> Glutathione + Methylglyoxal (R02530, EC 4.4.1.5). Catalysed by lactoylglutathione lyase: MYCTH_2306994.

[Compounds on the reference map, across all species]
Pyruvate; Acetyl-CoA; Acetate; Oxaloacetate; Succinate; Formate; Thiamin diphosphate; Phosphoenolpyruvate; Malonyl-CoA; Acetaldehyde; Fumarate; (S)-Malate; (S)-Lactate; Acetyl phosphate; (R)-Lactate; Acetoacetyl-CoA; (S)-Lactaldehyde; Ethanol; Methylglyoxal; (R)-Lactaldehyde; (R)-2-Hydroxybutane-1,2,4-tricarboxylate; (R)-2-Ethylmalate; alpha-Isopropylmalate; Acetylenedicarboxylate; (R)-S-Lactoylglutathione; 2-Hydroxyethylenedicarboxylate; 2-(alpha-Hydroxyethyl)thiamine diphosphate; Acetyl adenylate; 2-Propylmalate; Enzyme N6-(lipoyl)lysine; Enzyme N6-(dihydrolipoyl)lysine; [Dihydrolipoyllysine-residue acetyltransferase] S-acetyldihydrolipoyllysine

[Modules complete in this genome]
* Pyruvate oxidation, pyruvate => acetyl-CoA (M00307)

[Related pathways]
* Glycolysis / Gluconeogenesis; Citrate cycle (TCA cycle); Fatty acid biosynthesis; Alanine, aspartate and glutamate metabolism; Glycine, serine and threonine metabolism; Valine, leucine and isoleucine biosynthesis; Lysine biosynthesis; Glyoxylate and dicarboxylate metabolism; Propanoate metabolism; Butanoate metabolism; Nicotinate and nicotinamide metabolism
